Cell wall organisation > callose
Marchantia polymorpha, MapMan bin assignment (PLAZA 5.0)

Identifier: 21.7
Parent bin: Cell wall organisation
Child terms with annotated genes: Cell wall organisation > callose > callose synthase (3); Cell wall organisation > callose > regulatory beta-1,3 glucanase (pdBG) (1)

Cell wall organisation > callose > callose synthase (3):
- Mapoly0031s0080
- Mapoly0148s0007
- Mapoly0183s0015

Cell wall organisation > callose > regulatory beta-1,3 glucanase (pdBG) (1):
- Mapoly0014s0109
